Pentose phosphate pathway in Chitiniphilus eburneus

Class: Carbohydrate degradation. Proteins placed by automatic annotation (unreviewed entries).

Sub-pathway: D-ribose 5-phosphate from D-ribulose 5-phosphate (non-oxidative stage)
Step 1 of 1: ribose-5-phosphate isomerase (EC 5.3.1.6). Genes: rpiA (FAZ21_11555, A0A4V5MQL6)
  aldehydo-D-ribose 5-phosphate = D-ribulose 5-phosphate [RHEA:14657]

Sub-pathway: D-glyceraldehyde 3-phosphate and beta-D-fructose 6-phosphate from D-ribose 5-phosphate and D-xylulose 5-phosphate (non-oxidative stage)
Step 2 of 3: transaldolase (EC 2.2.1.2). Genes: tal (FAZ21_20045, A0A4U0P102)
  D-sedoheptulose 7-phosphate + D-glyceraldehyde 3-phosphate = D-erythrose 4-phosphate + beta-D-fructose 6-phosphate [RHEA:17053]

Sub-pathway: D-ribulose 5-phosphate from D-glucose 6-phosphate (oxidative stage)
Step 1 of 3: glucose-6-phosphate dehydrogenase (NADP(+)) (EC 1.1.1.49); glucose-6-phosphate dehydrogenase [NAD(P)(+)] (EC 1.1.1.363). Genes: zwf (FAZ21_18540, A0A4U0PQ91)
  D-glucose 6-phosphate + NADP(+) = 6-phospho-D-glucono-1,5-lactone + NADPH + H(+) [RHEA:15841]
Step 2 of 3: 6-phosphogluconolactonase (EC 3.1.1.31). Genes: pgl (FAZ21_18535, A0A4U0PBT8)
  6-phospho-D-glucono-1,5-lactone + H2O = 6-phospho-D-gluconate + H(+) [RHEA:12556]

Not placed at a step:
Other members. Genes: gnd (FAZ21_15450, A0A4U0PMS7)
